Pathway: Teichoic acid biosynthesis - Actinacidiphila glaucinigra
KEGG pathway agla00552
Organism: Actinacidiphila glaucinigra (Prokaryotes > Bacteria > Actinomycetota > Actinacidiphila)
The steps and any description are KEGG's general ones. This genome's genes are matched to them by orthology.
Class: Metabolism > Glycan biosynthesis and metabolism

[Reactions]
di-trans,poly-cis-Undecaprenyl diphosphate => di-trans,poly-cis-Undecaprenyl phosphate. di-trans,poly-cis-Undecaprenyl diphosphate + H2O <=> di-trans,poly-cis-Undecaprenyl phosphate + Orthophosphate (R05627, EC 3.6.1.27). Catalysed by undecaprenyl-diphosphatase: OIE69_28280, OIE69_33555; undecaprenyl-diphosphatase: OIE69_19400.
UDP-N-acetyl-D-glucosamine + di-trans,poly-cis-Undecaprenyl phosphate => N-Acetyl-alpha-D-glucosaminyl-diphospho-ditrans,octacis-undecaprenol. UDP-N-acetyl-D-glucosamine + di-trans,poly-cis-Undecaprenyl phosphate <=> N-Acetyl-alpha-D-glucosaminyl-diphospho-ditrans,octacis-undecaprenol + UMP (R12859, EC 2.7.8.33). Catalysed by UDP-GlcNAc:undecaprenyl-phosphate/decaprenyl-phosphate GlcNAc-1-phosphate transferase: OIE69_14735.
CDP-glycerol + 4-O-[(2R)-1-Glycerophospho]-N-acetyl-beta-D-mannosaminyl-(1->4)-N-acetyl-alpha-D-glucosaminyl-diphospho-ditrans,octacis-undecaprenol => PolyGroP-WTA. n CDP-glycerol + 4-O-[(2R)-1-Glycerophospho]-N-acetyl-beta-D-mannosaminyl-(1->4)-N-acetyl-alpha-D-glucosaminyl-diphospho-ditrans,octacis-undecaprenol <=> n CMP + PolyGroP-WTA (R12861, EC 2.7.8.12). Catalysed by CDP-glycerol glycerophosphotransferase: OIE69_11965, OIE69_24580.
